Monoterpenoid biosynthesis in Paenibacillus timonensis
Subsystem of 225915.5 (emmamglass/ProbioticsAndWomensHealth), a genome-scale metabolic model of Paenibacillus timonensis. It holds 4 reactions and 1 gene.
The model file names no subsystems; reactions are grouped by the subsystem or pathway that their identifiers have in BiGG, VMH, KEGG or MetaCyc, so a group may be only a fragment of its pathway.

1. (-)-Limonene,NADPH:oxygen oxidoreductase (6-hydroxylating) (rxn01786_c), EC 1.14.13.48
   Limonene + NADPH + O2 + H+ -> (-)-trans-Carveol + H2O + NADP  (cytosol)
   Genes: ag:AAC25032

2. Carveol Dehydrogenase (rxn19263_c), EC 1.1.1.243
   NADP + (-)-trans-Carveol <-> Carvol + NADPH + H+  (cytosol)
   Genes: ag:AAC25032

3. (-)-Limonene,NADPH:oxygen oxidoreductase (7-hydroxylating) (rxn01788_c), EC 1.14.13.49
   NADPH + O2 + H+ + Limonene -> Perillyl alcohol + H2O + NADP  (cytosol)
   Genes: ag:AAC25032

4. Geranyl-Diphosphate Diphosphate-Lyase [Cyclizing, (-)-Endo-Fenchol-Forming] (rxn01467_c), EC 4.2.3.10
   H2O + Geranyldiphosphate <-> Fenchyl alcohol + PPi + H+  (cytosol)